Carbon fixation in photosynthetic organisms - Halomonas halophila
KEGG pathway hhao00710
Organism: Halomonas halophila (Prokaryotes > Bacteria > other Gammaproteobacteria > Halomonas)
Derived from the reference map by orthology, which does not show that the pathway is active here.
Class: Metabolism > Energy metabolism

## CAM (Crassulacean acid metabolism), dark (module M00168, complete in this genome)
Step 1: Phosphoenolpyruvate + CO2 => Oxaloacetate. Orthophosphate + Oxaloacetate <=> H2O + Phosphoenolpyruvate + CO2 (R00345, EC 4.1.1.31). Catalysed by phosphoenolpyruvate carboxylase: ppc (QWG60_10465).
Step 2: Oxaloacetate => (S)-Malate. (S)-Malate + NAD+ <=> Oxaloacetate + NADH + H+ (R00342, EC 1.1.1.37). Catalysed by malate dehydrogenase: QWG60_03965.

## Reductive pentose phosphate cycle (Calvin cycle) (module M00165, partly present)
Step 1: CO2 + D-Ribulose 1,5-bisphosphate => 3-Phospho-D-glycerate. Reaction R00024. No gene is listed for this step.
Step 2: 3-Phospho-D-glycerate => 3-Phospho-D-glyceroyl phosphate. ATP + 3-Phospho-D-glycerate <=> ADP + 3-Phospho-D-glyceroyl phosphate (R01512, EC 2.7.2.3). Catalysed by phosphoglycerate kinase: QWG60_01205.
Step 3: 3-Phospho-D-glyceroyl phosphate => D-Glyceraldehyde 3-phosphate. D-Glyceraldehyde 3-phosphate + Orthophosphate + NAD+ <=> 3-Phospho-D-glyceroyl phosphate + NADH + H+ (R01061, EC 1.2.1.12). Catalysed by glyceraldehyde 3-phosphate dehydrogenase (phosphorylating): QWG60_07070, gap (QWG60_15870).
Step 4: D-Glyceraldehyde 3-phosphate <=> Glycerone phosphate (R01015, EC 5.3.1.1). Catalysed by triosephosphate isomerase (TIM): tpiA (QWG60_15730).
Step 5: D-Glyceraldehyde 3-phosphate + Glycerone phosphate => D-Fructose 1,6-bisphosphate. D-Fructose 1,6-bisphosphate <=> Glycerone phosphate + D-Glyceraldehyde 3-phosphate (R01068, EC 4.1.2.13). Catalysed by fructose-bisphosphate aldolase, class II: fba (QWG60_01200); fructose-bisphosphate aldolase, class I: QWG60_01225.
Step 6: D-Fructose 1,6-bisphosphate => D-Fructose 6-phosphate. Reaction R00762. No gene is listed for this step.
Step 7: D-Fructose 6-phosphate + D-Glyceraldehyde 3-phosphate <=> D-Erythrose 4-phosphate + D-Xylulose 5-phosphate (R01067, EC 2.2.1.1). Catalysed by transketolase: tkt (QWG60_01235).
Step 8: D-Erythrose 4-phosphate + Glycerone phosphate => Sedoheptulose 1,7-bisphosphate. Sedoheptulose 1,7-bisphosphate <=> Glycerone phosphate + D-Erythrose 4-phosphate (R01829, EC 4.1.2.13). Catalysed by fructose-bisphosphate aldolase, class II: fba; fructose-bisphosphate aldolase, class I: QWG60_01225.
Step 9: From the product of step 7: D-Erythrose 4-phosphate + D-Fructose 6-phosphate => Sedoheptulose 7-phosphate + D-Glyceraldehyde 3-phosphate. Sedoheptulose 7-phosphate + D-Glyceraldehyde 3-phosphate <=> D-Erythrose 4-phosphate + D-Fructose 6-phosphate (R08575, EC 2.2.1.2). Catalysed by transaldolase: tal (QWG60_06620).
Step 10: From the product of step 8: Sedoheptulose 1,7-bisphosphate => Sedoheptulose 7-phosphate. Reaction R01845. No gene is listed for this step.
Step 11: Sedoheptulose 7-phosphate + D-Glyceraldehyde 3-phosphate <=> D-Ribose 5-phosphate + D-Xylulose 5-phosphate (R01641, EC 2.2.1.1). Catalysed by transketolase: tkt.
Step 12: D-Ribose 5-phosphate <=> D-Ribulose 5-phosphate (R01056, EC 5.3.1.6). Catalysed by ribose 5-phosphate isomerase A: rpiA (QWG60_00130).
Step 13: From the product of step 11: D-Xylulose 5-phosphate => D-Ribulose 5-phosphate. D-Ribulose 5-phosphate <=> D-Xylulose 5-phosphate (R01529, EC 5.1.3.1). Catalysed by ribulose-phosphate 3-epimerase: rpe (QWG60_12575).
Step 14: D-Ribulose 5-phosphate => D-Ribulose 1,5-bisphosphate. ATP + D-Ribulose 5-phosphate <=> ADP + D-Ribulose 1,5-bisphosphate (R01523, EC 2.7.1.19). Catalysed by phosphoribulokinase: QWG60_13150.

## Further reactions
- Oxaloacetate => Phosphoenolpyruvate. ATP + Oxaloacetate <=> ADP + Phosphoenolpyruvate + CO2 (R00341, EC 4.1.1.49). Catalysed by phosphoenolpyruvate carboxykinase (ATP): QWG60_03935.
- (S)-Malate <=> Pyruvate + CO2. (S)-Malate + NADP+ <=> Pyruvate + CO2 + NADPH + H+ (R00216, EC 1.1.1.40). Catalysed by malate dehydrogenase (oxaloacetate-decarboxylating)(NADP+): QWG60_14270.

## Modules complete in this genome
- CAM (Crassulacean acid metabolism), dark (M00168)
